Fatty Acid Metabolism in Crossiella equi NRRL B 24104
Subsystem of EMBL GEMs Crossiella equi NRRL B 24104, a genome-scale metabolic model of Crossiella equi NRRL B 24104. It holds 11 reactions and 7 genes.
The model file names no subsystems; reactions are grouped by the subsystem or pathway that their identifiers have in BiGG, VMH, KEGG or MetaCyc, so a group may be only a fragment of its pathway.

1. Stearoyl CoA desaturase  n C180CoA   n C181CoA (DESAT18), EC 1.14.19.1
   H+ + NADPH + O2 + Stearoyl-CoA (n-C18:0CoA) => 2 H2O + NADP+ + Octadecenoyl-CoA (n-C18:1CoA)  (cytosol)
   Genes: WP_086782381.1

2. FAO10
   ATP + 9 CoA + 7 FAD + 8 H2O + 8 NAD+ + Octadecenoate (n-C18:1) => 9 Acetyl-CoA + AMP + 7 FADH2 + 8 H+ + 8 NADH + Diphosphate  (cytosol)
   Genes: WP_086780764.1 and WP_086781918.1 and WP_086785162.1 and WP_086785164.1

3. FAO11
   ATP + 8 CoA + 6 FAD + 7 H2O + Hexadecenoate (n-C16:1) + 7 NAD+ => 8 Acetyl-CoA + AMP + 6 FADH2 + 7 H+ + 7 NADH + Diphosphate  (cytosol)
   Genes: WP_086780764.1 and WP_086781918.1 and WP_086785162.1 and WP_086785164.1

4. Fatty acid synthase  n C140 (FAS140), EC 2.3.1.85
   Dodecanoate (n-C12:0) + 3 H+ + Malonyl-CoA + 2 NADPH => CO2 + CoA + H2O + 2 NADP+ + Tetradecanoate (n-C14:0)  (cytosol)
   Genes: WP_086789561.1

5. Fatty acid oxidation (tetradecanoate) (FAO1)
   ATP + 7 CoA + 6 FAD + 6 H2O + 6 NAD+ + Tetradecanoate (n-C14:0) => 7 Acetyl-CoA + AMP + 6 FADH2 + 6 H+ + 6 NADH + Diphosphate  (cytosol)
   Genes: WP_086780764.1 and WP_086781918.1 and WP_086785162.1 and WP_086785164.1

6. PLCD
   H2O + Phosphatidyl 1D myo inositol => 1,2-Diacyl-sn-glycerol (dihexadecanoyl, n-C16:0) + H+ + 1D-myo-Inositol 1-phosphate  (cytosol)
   Genes: WP_086787754.1

7. PLIPA1E160, EC 3.1.1.32
   H2O + Phosphatidylethanolamine (dihexadecanoyl, n-C16:0) => 2-Acyl-sn-glycero-3-phosphoethanolamine (n-C16:0) + H+ + Hexadecanoate (n-C16:0)  (cytosol)

8. Fatty acid oxidation (n-C16:0) (FAO2)
   ATP + 8 CoA + 7 FAD + 7 H2O + Hexadecanoate (n-C16:0) + 7 NAD+ => 8 Acetyl-CoA + AMP + 7 FADH2 + 7 H+ + 7 NADH + Diphosphate  (cytosol)
   Genes: WP_086780764.1 and WP_086781918.1 and WP_086785162.1 and WP_086785164.1

9. PLIPA1E180, EC 3.1.1.32
   H2O + Phosphatidylethanolamine (dioctadecanoyl, n-C18:0) => 2-Acyl-sn-glycero-3-phosphoethanolamine (n-C18:0) + H+ + Octadecanoate (n-C18:0)  (cytosol)

10. Fatty acid oxidation (octadecanoate) (FAO3)
   ATP + 9 CoA + 8 FAD + 8 H2O + 8 NAD+ + Octadecanoate (n-C18:0) => 9 Acetyl-CoA + AMP + 8 FADH2 + 8 H+ + 8 NADH + Diphosphate  (cytosol)
   Genes: WP_086780764.1 and WP_086781918.1 and WP_086785162.1 and WP_086785164.1

11. FAS200
   3 H+ + Malonyl-CoA + 2 NADPH + Octadecanoate (n-C18:0) => CO2 + CoA + H2O + 2 NADP+ + Arachidic acid  (cytosol)

Genes: WP_086782381.1, WP_086780764.1, WP_086781918.1, WP_086785162.1, WP_086785164.1, WP_086789561.1, WP_086787754.1